Siroheme biosynthesis in Peribacillus muralis

Class: Porphyrin-containing compound metabolism. Proteins placed by automatic annotation (unreviewed entries).

Sub-pathway: sirohydrochlorin from precorrin-2
Step 1 of 1: precorrin-2 dehydrogenase (EC 1.3.1.76). Genes: ABE28_012055 (A0A1B3XPD9)
  precorrin-2 + NAD(+) = sirohydrochlorin + NADH + 2 H(+) [RHEA:15613]
